CTP biosynthesis via salvage pathway in Romboutsia hominis

Class: Pyrimidine metabolism. Proteins placed by automatic annotation (unreviewed entries).

Sub-pathway: CTP from cytidine
Step 1 of 3: uridine/cytidine kinase (EC 2.7.1.48). Genes: udk (FRIFI_2143, A0A2P2BTI7)
  cytidine + ATP = CMP + ADP + H(+) [RHEA:24674]
  uridine + ATP = UMP + ADP + H(+) [RHEA:16825]
